A KEGG organism pathway
Organism: Panthera leo (lion) (Eukaryotes > Animals > Mammals > Carnivora)
Genes are placed on KEGG's reference pathway by orthology. The organism may not use every step.

Reaction sequence 1
Step 1: L-Glutamate => 4-Aminobutanoate. L-Glutamate <=> 4-Aminobutanoate + CO2 (R00261, EC 4.1.1.15). Catalysed by glutamate decarboxylase: 122203156, GAD2 (122225512), GAD1 (122227867).
Step 2: 4-Aminobutanoate <=> Succinate semialdehyde. 4-Aminobutanoate + 2-Oxoglutarate <=> Succinate semialdehyde + L-Glutamate (R01648, EC 2.6.1.19). Catalysed by 4-aminobutyrate aminotransferase / (S)-3-amino-2-methylpropionate transaminase: ABAT (122210338).
Step 3: Succinate semialdehyde => Succinate. Succinate semialdehyde + NAD+ + H2O <=> Succinate + NADH + H+ (R00713, EC 1.2.1.24). Catalysed by succinate-semialdehyde dehydrogenase: ALDH5A1 (122219505).

Further reactions
L-Glutamate <=> Ammonia + 2-Oxoglutarate. L-Glutamate + NAD+ + H2O <=> 2-Oxoglutarate + Ammonia + NADH + H+ (R00243, EC 1.4.1.3). Catalysed by glutamate dehydrogenase (NAD(P)+): GLUD1 (122202012), 122203223.
L-Glutamate <=> Ammonia + 2-Oxoglutarate. L-Glutamate + NADP+ + H2O <=> 2-Oxoglutarate + Ammonia + NADPH + H+ (R00248, EC 1.4.1.3). Catalysed by glutamate dehydrogenase (NAD(P)+): GLUD1, 122203223.
L-Glutamate => L-Glutamine. ATP + L-Glutamate + Ammonia <=> ADP + Orthophosphate + L-Glutamine (R00253, EC 6.3.1.2). Catalysed by glutamine synthetase: 122211249, GLUL (122211577).
L-Glutamine => Ammonia + L-Glutamate. L-Glutamine + H2O <=> L-Glutamate + Ammonia (R00256, EC 3.5.1.2, 6.3.5.5). Catalysed by glutaminase: GLS2 (122224705), GLS (122226403); carbamoyl-phosphate synthase / aspartate carbamoyltransferase / dihydroorotase: CAD (122216505).
Ammonia => Carbamoyl phosphate. 2 ATP + Ammonia + CO2 + H2O <=> 2 ADP + Orthophosphate + Carbamoyl phosphate (R00149, EC 6.3.4.16). Catalysed by carbamoyl-phosphate synthase (ammonia): CPS1 (122226581).
L-Glutamine => Carbamoyl phosphate. 2 ATP + L-Glutamine + HCO3- + H2O <=> 2 ADP + Orthophosphate + L-Glutamate + Carbamoyl phosphate (R00575, EC 6.3.5.5). Catalysed by carbamoyl-phosphate synthase / aspartate carbamoyltransferase / dihydroorotase: CAD.
2-Oxoglutaramate => 2-Oxoglutarate. 2-Oxoglutaramate + H2O <=> 2-Oxoglutarate + Ammonia (R00269, EC 3.5.1.3). Catalysed by omega-amidase: NIT2 (122230237).
L-Glutamine => D-Glucosamine 6-phosphate. L-Glutamine + D-Fructose 6-phosphate <=> L-Glutamate + D-Glucosamine 6-phosphate (R00768, EC 2.6.1.16). Catalysed by glutamine---fructose-6-phosphate transaminase (isomerizing): GFPT2 (122216091), GFPT1 (122216151).
L-Glutamine => 5-Phosphoribosylamine. 5-Phosphoribosylamine + Diphosphate + L-Glutamate <=> L-Glutamine + 5-Phospho-alpha-D-ribose 1-diphosphate + H2O (R01072, EC 2.4.2.14). Catalysed by amidophosphoribosyltransferase: PPAT (122218207).
(S)-1-Pyrroline-5-carboxylate <=> L-Glutamate. (S)-1-Pyrroline-5-carboxylate + NAD+ + 2 H2O <=> L-Glutamate + NADH + H+ (R00707, EC 1.2.1.88). Catalysed by 1-pyrroline-5-carboxylate dehydrogenase: ALDH4A1 (122227559).
(S)-1-Pyrroline-5-carboxylate <=> L-Glutamate. (S)-1-Pyrroline-5-carboxylate + NADP+ + 2 H2O <=> L-Glutamate + NADPH + H+ (R00708, EC 1.2.1.88). Catalysed by 1-pyrroline-5-carboxylate dehydrogenase: ALDH4A1.
Citrate => beta-Citryl-L-glutamate. ATP + Citrate + L-Glutamate <=> ADP + Orthophosphate + beta-Citryl-L-glutamate (R10677, EC 6.3.1.17). Catalysed by beta-citrylglutamate/N-acetylaspartylglutamate synthase: RIMKLB (122224207).
L-Alanine <=> Pyruvate. L-Alanine + 2-Oxoglutarate <=> Pyruvate + L-Glutamate (R00258, EC 2.6.1.2). Catalysed by alanine transaminase: GPT2 (122208347), GPT (122210962).
L-Alanine => Pyruvate. L-Alanine + Glyoxylate <=> Pyruvate + Glycine (R00369, EC 2.6.1.44). Catalysed by alanine-glyoxylate transaminase / (R)-3-amino-2-methylpropionate-pyruvate transaminase: AGXT2 (122198498); alanine-glyoxylate transaminase / serine-glyoxylate transaminase / serine-pyruvate transaminase: AGXT (122228491).
2-Oxosuccinamate => Oxaloacetate. 2-Oxosuccinamate + H2O <=> Oxaloacetate + Ammonia (R00348, EC 3.5.1.3). Catalysed by omega-amidase: NIT2.
L-Aspartate <=> Oxaloacetate. L-Aspartate + 2-Oxoglutarate <=> Oxaloacetate + L-Glutamate (R00355, EC 2.6.1.1). Catalysed by aspartate aminotransferase, cytoplasmic: GOT1 (122202246), GOT1L1 (122217623); aspartate aminotransferase, mitochondrial: GOT2 (122208427).
L-Aspartate => Oxaloacetate. L-Aspartate + H2O + Oxygen <=> Oxaloacetate + Ammonia + Hydrogen peroxide (R00357, EC 1.4.3.2). Catalysed by L-amino-acid oxidase: IL4I1 (122207689), 122225863.
D-Aspartate => Oxaloacetate. D-Aspartate + H2O + Oxygen <=> Oxaloacetate + Ammonia + Hydrogen peroxide (R00359, EC 1.4.3.1). Catalysed by D-aspartate oxidase: DDO (122219130).
L-Asparagine => L-Aspartate. L-Asparagine + H2O <=> L-Aspartate + Ammonia (R00485, EC 3.5.1.1). Catalysed by L-asparaginase / beta-aspartyl-peptidase: ASRGL1 (122199557).
L-Aspartate => N-Acetyl-L-aspartate. Acetyl-CoA + L-Aspartate <=> CoA + N-Acetyl-L-aspartate (R00487, EC 2.3.1.17). Catalysed by aspartate N-acetyltransferase: ASPNAT (122217273).
N-Acetyl-L-aspartate => L-Aspartate. N-Acetyl-L-aspartate + H2O <=> Acetate + L-Aspartate (R00488, EC 3.5.1.15). Catalysed by aspartoacylase: ASPA (122206278).
L-Aspartate <=> L-Asparagine. ATP + L-Aspartate + L-Glutamine + H2O <=> AMP + Diphosphate + L-Asparagine + L-Glutamate (R00578, EC 6.3.5.4). Catalysed by asparagine synthase (glutamine-hydrolysing): ASNS (122207936).
L-Aspartate => N6-(1,2-Dicarboxyethyl)-AMP. GTP + IMP + L-Aspartate <=> GDP + Orthophosphate + N6-(1,2-Dicarboxyethyl)-AMP (R01135, EC 6.3.4.4). Catalysed by adenylosuccinate synthase: ADSS2 (122212469), ADSS1 (122223187).
N6-(1,2-Dicarboxyethyl)-AMP => Fumarate. N6-(1,2-Dicarboxyethyl)-AMP <=> Fumarate + AMP (R01083, EC 4.3.2.2). Catalysed by adenylosuccinate lyase: ADSL (122225157).
L-Aspartate => N-Carbamoyl-L-aspartate. Carbamoyl phosphate + L-Aspartate <=> Orthophosphate + N-Carbamoyl-L-aspartate (R01397, EC 2.1.3.2). Catalysed by carbamoyl-phosphate synthase / aspartate carbamoyltransferase / dihydroorotase: CAD.
L-Aspartate => N-(L-Arginino)succinate. ATP + L-Citrulline + L-Aspartate <=> AMP + Diphosphate + N-(L-Arginino)succinate (R01954, EC 6.3.4.5). Catalysed by argininosuccinate synthase: ASS1 (122205381).
N-(L-Arginino)succinate => Fumarate. N-(L-Arginino)succinate <=> Fumarate + L-Arginine (R01086, EC 4.3.2.1). Catalysed by argininosuccinate lyase: ASL (122210172).
N-Acetyl-L-aspartate => N-Acetylaspartylglutamate. ATP + N-Acetyl-L-aspartate + L-Glutamate <=> ADP + Orthophosphate + N-Acetylaspartylglutamate (R10678, EC 6.3.2.41, 6.3.2.42). Catalysed by beta-citrylglutamate/N-acetylaspartylglutamate synthase: RIMKLB; N-acetylaspartylglutamate/N-acetylaspartylglutamylglutamate synthase: RIMKLA (122226686).
N-Acetylaspartylglutamate => N-Acetyl-L-aspartate. N-Acetylaspartylglutamate + H2O <=> N-Acetyl-L-aspartate + L-Glutamate (R10687, EC 3.4.17.21). Catalysed by glutamate carboxypeptidase II (folate hydrolase 1): FOLH1B (122199684).
N-Acetylaspartylglutamate => N-Acetylaspartylglutamylglutamate. ATP + N-Acetylaspartylglutamate + L-Glutamate <=> ADP + Orthophosphate + N-Acetylaspartylglutamylglutamate (R10693, EC 6.3.2.42). Catalysed by N-acetylaspartylglutamate/N-acetylaspartylglutamylglutamate synthase: RIMKLA.
N-Acetylaspartylglutamylglutamate => N-Acetylaspartylglutamate. N-Acetylaspartylglutamylglutamate + H2O <=> N-Acetylaspartylglutamate + L-Glutamate (R10688, EC 3.4.17.21). Catalysed by glutamate carboxypeptidase II (folate hydrolase 1): FOLH1B.

Name of this pathway: Alanine, aspartate and glutamate metabolism - Panthera leo (lion)
KEGG pathway plez00250
Class: Metabolism > Amino acid metabolism

Modules complete in this genome
GABA (gamma-Aminobutyrate) shunt (M00027)
